A KEGG organism pathway
Organism: Gilliamella apicola (Prokaryotes > Bacteria > other Gammaproteobacteria > Gilliamella)
Derived from the reference map by orthology, which does not show that the pathway is active here.

## Reaction sequence 1
1. 5-(2-Hydroxyethyl)-4-methylthiazole => 4-Methyl-5-(2-phosphooxyethyl)thiazole. ATP + 5-(2-Hydroxyethyl)-4-methylthiazole <=> ADP + 4-Methyl-5-(2-phosphooxyethyl)thiazole (R04448, EC 2.7.1.50). Catalysed by hydroxyethylthiazole kinase: GAPWK_2125.
2. New starting compound: 4-Amino-5-hydroxymethyl-2-methylpyrimidine => 4-Amino-2-methyl-5-(phosphooxymethyl)pyrimidine. ATP + 4-Amino-5-hydroxymethyl-2-methylpyrimidine <=> ADP + 4-Amino-2-methyl-5-(phosphooxymethyl)pyrimidine (R03471, EC 2.7.1.49). Catalysed by hydroxymethylpyrimidine/phosphomethylpyrimidine kinase: GAPWK_2127.
3. 4-Amino-2-methyl-5-(phosphooxymethyl)pyrimidine => 4-Amino-5-hydroxymethyl-2-methylpyrimidine diphosphate. ATP + 4-Amino-2-methyl-5-(phosphooxymethyl)pyrimidine <=> ADP + 4-Amino-5-hydroxymethyl-2-methylpyrimidine diphosphate (R04509, EC 2.7.4.7). Catalysed by hydroxymethylpyrimidine/phosphomethylpyrimidine kinase: GAPWK_2127.
4. 4-Amino-5-hydroxymethyl-2-methylpyrimidine diphosphate + 4-Methyl-5-(2-phosphooxyethyl)thiazole => Thiamin monophosphate. 4-Amino-5-hydroxymethyl-2-methylpyrimidine diphosphate + 4-Methyl-5-(2-phosphooxyethyl)thiazole <=> Diphosphate + Thiamin monophosphate (R03223, EC 2.5.1.3). Catalysed by thiamine-phosphate pyrophosphorylase: GAPWK_2126.

## Further reactions
Adenylyl-[sulfur-carrier protein] => Thiocarboxy-[sulfur-carrier protein]. [Enzyme]-S-sulfanylcysteine + Adenylyl-[sulfur-carrier protein] + Reduced acceptor <=> AMP + Thiocarboxy-[sulfur-carrier protein] + [Enzyme]-cysteine + Acceptor (R07461, EC 2.8.1.4). Catalysed by tRNA uracil 4-sulfurtransferase: GAPWK_0446.
4-Amino-5-hydroxymethyl-2-methylpyrimidine diphosphate + 2-(2-Carboxy-4-methylthiazol-5-yl)ethyl phosphate => Thiamin monophosphate. 4-Amino-5-hydroxymethyl-2-methylpyrimidine diphosphate + 2-(2-Carboxy-4-methylthiazol-5-yl)ethyl phosphate <=> Thiamin monophosphate + Diphosphate + CO2 (R10712, EC 2.5.1.3). Catalysed by thiamine-phosphate pyrophosphorylase: GAPWK_2126.
Thiamin monophosphate => Thiamine. Thiamin monophosphate + H2O <=> Thiamine + Orthophosphate (R02135, EC 3.1.3.100). Catalysed by ribosome biogenesis GTPase / thiamine phosphate phosphatase: GAPWK_2459.
Thiamine => Thiamin diphosphate. ATP + Thiamine <=> AMP + Thiamin diphosphate (R00619, EC 2.7.6.2). Catalysed by thiamine pyrophosphokinase: GAPWK_0844.
Thiamin diphosphate => Thiamin monophosphate. Thiamin diphosphate + H2O <=> Thiamin monophosphate + Orthophosphate (R00615, EC 3.6.1.-). Catalysed by ribosome biogenesis GTPase / thiamine phosphate phosphatase: GAPWK_2459.
Thiamin diphosphate => Thiamin triphosphate. Thiamin diphosphate + ADP <=> Thiamin triphosphate + AMP (R11319, EC 2.7.4.3). Catalysed by adenylate kinase: GAPWK_0214.
Thiamine => 4-Amino-5-hydroxymethyl-2-methylpyrimidine + 5-(2-Hydroxyethyl)-4-methylthiazole. Thiamine + H2O <=> 4-Amino-5-hydroxymethyl-2-methylpyrimidine + 5-(2-Hydroxyethyl)-4-methylthiazole + H+ (R02133, EC 3.5.99.2). Catalysed by thiaminase (transcriptional activator TenA): GAPWK_1774.
4-Amino-5-aminomethyl-2-methylpyrimidine => 4-Amino-5-hydroxymethyl-2-methylpyrimidine. 4-Amino-5-aminomethyl-2-methylpyrimidine + H2O <=> 4-Amino-5-hydroxymethyl-2-methylpyrimidine + Ammonia (R09993, EC 3.5.99.2). Catalysed by thiaminase (transcriptional activator TenA): GAPWK_1774.
D-Glyceraldehyde 3-phosphate + Pyruvate => 1-Deoxy-D-xylulose 5-phosphate. Pyruvate + D-Glyceraldehyde 3-phosphate <=> 1-Deoxy-D-xylulose 5-phosphate + CO2 (R05636, EC 2.2.1.7). Catalysed by 1-deoxy-D-xylulose-5-phosphate synthase: GAPWK_1994.
[Enzyme]-cysteine + L-Cysteine => [Enzyme]-S-sulfanylcysteine. [Enzyme]-cysteine + L-Cysteine <=> [Enzyme]-S-sulfanylcysteine + L-Alanine (R07460, EC 2.8.1.7). Catalysed by cysteine desulfurase: GAPWK_0131.

## Compounds on the reference map, across all species
NAD+; Pyridoxal phosphate; Pyruvate; Glycine; Thiamin diphosphate; L-Tyrosine; L-Cysteine; D-Glyceraldehyde 3-phosphate; Thiamine; Thiamin monophosphate; 4-Amino-5-hydroxymethyl-2-methylpyrimidine; Thiamine acetic acid; Thiamin triphosphate; Aminoimidazole ribotide; 5-(2-Hydroxyethyl)-4-methylthiazole; 4-Methyl-5-(2-phosphooxyethyl)thiazole; 4-Amino-2-methyl-5-(phosphooxymethyl)pyrimidine; 4-Amino-5-hydroxymethyl-2-methylpyrimidine diphosphate; Thiamine aldehyde; 1-Deoxy-D-xylulose 5-phosphate; Iminoglycine; Sulfur-carrier protein; [Enzyme]-cysteine; [Enzyme]-S-sulfanylcysteine; Adenylyl-[sulfur-carrier protein]; Thiocarboxy-[sulfur-carrier protein]; N-Formyl-4-amino-5-aminomethyl-2-methylpyrimidine; 2-[(2R,5Z)-2-Carboxy-4-methylthiazol-5(2H)-ylidene]ethyl phosphate; 2-(2-Carboxy-4-methylthiazol-5-yl)ethyl phosphate; 4-Amino-5-aminomethyl-2-methylpyrimidine; ADP-5-ethyl-4-methylthiazole-2-carboxylate

Name of this pathway: Thiamine metabolism - Gilliamella apicola
KEGG pathway gap00730
Class: Metabolism > Metabolism of cofactors and vitamins

## Modules complete in this genome
Thiamine salvage pathway, HMP/HET => TMP (M00899)

## Related pathways
Glycolysis / Gluconeogenesis; Purine metabolism; Glycine, serine and threonine metabolism; Cysteine and methionine metabolism; Phenylalanine, tyrosine and tryptophan biosynthesis; Vitamin B6 metabolism
